A KEGG organism pathway
Organism: Conchiformibius kuhniae (Prokaryotes > Bacteria > Betaproteobacteria > Conchiformibius)
Derived from the reference map by orthology, which does not show that the pathway is active here.

Reactions:
L-Tyrosine => L-Tyrosyl-tRNA(Tyr). ATP + L-Tyrosine + tRNA(Tyr) <=> AMP + Diphosphate + L-Tyrosyl-tRNA(Tyr) (R02918, EC 6.1.1.1). Catalysed by tyrosyl-tRNA synthetase: tyrS (LVJ77_09695).
L-Arginine => L-Arginyl-tRNA(Arg). ATP + L-Arginine + tRNA(Arg) <=> AMP + Diphosphate + L-Arginyl-tRNA(Arg) (R03646, EC 6.1.1.19). Catalysed by arginyl-tRNA synthetase: argS (LVJ77_01785).
L-Asparaginyl-tRNA(Asn) => L-Aspartyl-tRNA(Asn). L-Asparaginyl-tRNA(Asn) + L-Glutamate + Orthophosphate + ADP <=> L-Aspartyl-tRNA(Asn) + L-Glutamine + ATP + H2O (R04212, EC 6.3.5.6). Catalysed by aspartyl-tRNA(Asn)/glutamyl-tRNA(Gln) amidotransferase subunit C: gatC (LVJ77_00135).
Glutaminyl-tRNA => L-Glutamyl-tRNA(Gln). Glutaminyl-tRNA + L-Glutamate + Orthophosphate + ADP <=> L-Glutamyl-tRNA(Gln) + L-Glutamine + ATP + H2O (R03905, EC 6.3.5.7). Catalysed by aspartyl-tRNA(Asn)/glutamyl-tRNA(Gln) amidotransferase subunit C: gatC.
L-Proline => L-Prolyl-tRNA(Pro). ATP + L-Proline + tRNA(Pro) <=> AMP + Diphosphate + L-Prolyl-tRNA(Pro) (R03661, EC 6.1.1.15). Catalysed by prolyl-tRNA synthetase: LVJ77_01835.
L-Tryptophan => L-Tryptophanyl-tRNA(Trp). ATP + L-Tryptophan + tRNA(Trp) <=> AMP + Diphosphate + L-Tryptophanyl-tRNA(Trp) (R03664, EC 6.1.1.2). Catalysed by tryptophanyl-tRNA synthetase: trpS (LVJ77_01405).
L-Valine => L-Valyl-tRNA(Val). ATP + L-Valine + tRNA(Val) <=> AMP + Diphosphate + L-Valyl-tRNA(Val) (R03665, EC 6.1.1.9). Catalysed by valyl-tRNA synthetase: LVJ77_08560.
L-Glutamate => L-Glutamyl-tRNA(Glu). tRNA(Glu) + L-Glutamate + ATP <=> L-Glutamyl-tRNA(Glu) + Diphosphate + AMP (R05578, EC 6.1.1.17). Catalysed by glutamyl-tRNA synthetase: gltX (LVJ77_01695).

Other genes on the map:
LVJ77_01545: tRNA-Ala [K14218]
LVJ77_01555: tRNA-Ala [K14218]
LVJ77_01565: tRNA-Ala [K14218]
LVJ77_07115: tRNA-Ala [K14218]
LVJ77_08050: tRNA-Ala [K14218]
LVJ77_08830: tRNA-Ala [K14218]
LVJ77_10520: tRNA-Ala [K14218]
LVJ77_02785: tRNA-Arg [K14219]
LVJ77_01845: tRNA-Arg [K14219]
LVJ77_06410: tRNA-Arg [K14219]
LVJ77_08460: tRNA-Arg [K14219]
LVJ77_06710: tRNA-Arg [K14219]
LVJ77_05880: tRNA-Asn [K14220]
LVJ77_08280: tRNA-Asn [K14220]
LVJ77_10655: tRNA-Gln [K14223]
LVJ77_10660: tRNA-Gln [K14223]
LVJ77_01850: tRNA-Glu [K14224]
LVJ77_06405: tRNA-Glu [K14224]
LVJ77_06600: tRNA-Glu [K14224]
LVJ77_05820: tRNA-Gly [K14225]
LVJ77_05825: tRNA-Gly [K14225]
LVJ77_05830: tRNA-Gly [K14225]
LVJ77_07615: tRNA-Gly [K14225]
LVJ77_06715: tRNA-His [K14226]
LVJ77_07120: tRNA-Ile [K14227]
LVJ77_08045: tRNA-Ile [K14227]
LVJ77_08825: tRNA-Ile [K14227]
LVJ77_10515: tRNA-Ile [K14227]
LVJ77_05845: tRNA-Leu [K14228]
LVJ77_10010: tRNA-Leu [K14228]
LVJ77_08260: tRNA-Leu [K14228]
LVJ77_08255: tRNA-Leu [K14228]
LVJ77_07655: tRNA-Lys [K14229]
LVJ77_09645: tRNA-Lys [K14229]
LVJ77_01550: tRNA-Met [K14230]
LVJ77_01560: tRNA-Met [K14230]
LVJ77_01570: tRNA-Met [K14230]
LVJ77_06080: tRNA-Ile [K14230]
LVJ77_08695: tRNA-Met [K14230]
LVJ77_06430: tRNA-Phe [K14231]
LVJ77_08765: tRNA-Phe [K14231]
LVJ77_06705: tRNA-Pro [K14232]
LVJ77_04625: tRNA-Pro [K14232]
LVJ77_10850: tRNA-Pro [K14232]
LVJ77_05650: tRNA-Ser [K14233]
LVJ77_06610: tRNA-Ser [K14233]
LVJ77_07180: tRNA-Ser [K14233]
LVJ77_06565: tRNA-Thr [K14234]
LVJ77_07610: tRNA-Thr [K14234]
LVJ77_07620: tRNA-Tyr [K14236]
LVJ77_02990: tRNA-Val [K14237]
LVJ77_05735: tRNA-Val [K14237]
LVJ77_09015: tRNA-Val [K14237]

This pathway is Aminoacyl-tRNA biosynthesis - Conchiformibius kuhniae.
KEGG pathway ckh00970
Class: Genetic Information Processing > Translation
